# Cyanoamino acid metabolism - Ailuropoda melanoleuca (giant panda)
KEGG pathway aml00460
Organism: Ailuropoda melanoleuca (giant panda) (Eukaryotes > Animals > Mammals > Carnivora)
Genes are placed on KEGG's reference pathway by orthology. The organism may not use every step.
Class: Metabolism > Metabolism of other amino acids

[Reactions]
- 3-Cyano-L-alanine => gamma-Glutamyl-beta-cyanoalanine. 3-Cyano-L-alanine + L-Glutamate <=> gamma-Glutamyl-beta-cyanoalanine + H2O (R03970, EC 2.3.2.2). Catalysed by gamma-glutamyltranspeptidase / glutathione hydrolase: GGT5 (100477159), GGT1 (100477414), GGT6 (100483968), GGT7 (100469157).
- 3-Aminopropiononitrile => gamma-Glutamyl-beta-aminopropiononitrile. 3-Aminopropiononitrile + L-Glutamate <=> gamma-Glutamyl-beta-aminopropiononitrile + H2O (R03971, EC 2.3.2.2). Catalysed by gamma-glutamyltranspeptidase / glutathione hydrolase: GGT5, GGT1, GGT6, GGT7.
- Dhurrin => (S)-4-Hydroxymandelonitrile. Dhurrin + H2O <=> (S)-4-Hydroxymandelonitrile + beta-D-Glucose (R10035, EC 3.2.1.21). Catalysed by beta-glucosidase: 100472495.
- Glycine <=> L-Serine. 5,10-Methylenetetrahydrofolate + Glycine + H2O <=> Tetrahydrofolate + L-Serine (R00945, EC 2.1.2.1). Catalysed by glycine hydroxymethyltransferase: SHMT2 (100476703), SHMT1 (100471874).
- Prunasin => Mandelonitrile. Prunasin + H2O <=> Mandelonitrile + D-Glucose (R02558, EC 3.2.1.21). Catalysed by beta-glucosidase: 100472495.
- Amygdalin => Prunasin. Prunasin + D-Glucose <=> Amygdalin + H2O (R02985, EC 3.2.1.21). Catalysed by beta-glucosidase: 100472495.
- Lotaustralin => (2R)-2-Hydroxy-2-methylbutanenitrile. Lotaustralin + H2O <=> (2R)-2-Hydroxy-2-methylbutanenitrile + beta-D-Glucose (R10039, EC 3.2.1.21). Catalysed by beta-glucosidase: 100472495.
- Linamarin => Acetone cyanohydrin. Linamarin + H2O <=> Acetone cyanohydrin + beta-D-Glucose (R10040, EC 3.2.1.21). Catalysed by beta-glucosidase: 100472495.
